Glycine, serine and threonine metabolism in Methanocaldococcus vulcanius M7
Subsystem of KBase model GCF_000024625.1, a genome-scale metabolic model of Methanocaldococcus vulcanius M7. It holds 13 reactions and 11 genes.
The model file names no subsystems; reactions are grouped by the subsystem or pathway that their identifiers have in BiGG, VMH, KEGG or MetaCyc, so a group may be only a fragment of its pathway.

1. dihydrolipoylprotein:NAD+ oxidoreductase, EC 1.8.1.4
   NAD + Dihydrolipolprotein <=> NADH + H+ + Lipoylprotein  (cytosol)
   Genes: METVU_RS06430

2. ATP:L-aspartate 4-phosphotransferase, EC 2.7.2.4
   ATP + L-Aspartate <=> ADP + 4-Phospho-L-aspartate  (cytosol)
   Genes: METVU_RS00050

3. L-Aspartate-4-semialdehyde:NADP+ oxidoreductase (phosphorylating), EC 1.2.1.11
   NADPH + H+ + 4-Phospho-L-aspartate => NADP + Phosphate + L-Aspartate4-semialdehyde  (cytosol)
   Genes: asd [METVU_RS04800]

4. L-Homoserine:NAD+ oxidoreductase, EC 1.1.1.3
   NAD + L-Homoserine <=> NADH + H+ + L-Aspartate4-semialdehyde  (cytosol)
   Genes: METVU_RS05710

5. L-Homoserine:NADP+ oxidoreductase, EC 1.1.1.3
   NADP + L-Homoserine <=> NADPH + H+ + L-Aspartate4-semialdehyde  (cytosol)
   Genes: METVU_RS05710

6. 5,10-Methylenetetrahydrofolate:glycine hydroxymethyltransferase, EC 2.1.2.1
   H2O + Glycine + 5-10-Methylenetetrahydrofolate <=> L-Serine + Tetrahydrofolate  (cytosol)
   Genes: glyA [METVU_RS03700]

7. L-serine hydro-lyase [adding 1-C-(indol-3-yl)glycerol 3-phosphate; L-tryptophan and glyceraldehyde-3-phosphate-forming], EC 4.2.1.20
   L-Serine + Indoleglycerol phosphate => H2O + L-Tryptophan + Glyceraldehyde3-phosphate  (cytosol)
   Genes: trpA [METVU_RS04375] and trpB [METVU_RS04380]

8. ATP:L-homoserine O-phosphotransferase, EC 2.7.1.39
   ATP + L-Homoserine <=> ADP + H+ + O-Phospho-L-homoserine  (cytosol)
   Genes: METVU_RS02015

9. O-phospho-L-homoserine phosphate-lyase (adding water;L-threonine-forming), EC 4.2.3.1, 4.2.99.2
   H2O + O-Phospho-L-homoserine => Phosphate + L-Threonine  (cytosol)
   Genes: thrC [METVU_RS04455]

10. L-threonine ammonia-lyase (2-oxobutanoate-forming), EC 4.3.1.19
   L-Threonine => NH3 + 2-Oxobutyrate  (cytosol)

11. O-phospho-L-serine phosphohydrolase, EC 3.1.3.3
   H2O + phosphoserine => Phosphate + L-Serine  (cytosol)
   Genes: serB [METVU_RS08325]

12. 3-Phospho-D-glycerate:NAD+ 2-oxidoreductase, EC 1.1.1.95
   NAD + 3-Phosphoglycerate <=> NADH + H+ + 3-Phosphonooxypyruvate  (cytosol)
   Genes: serA [METVU_RS06995]

13. L-Serine:pyruvate aminotransferase, EC 2.6.1.51
   L-Alanine + Hydroxypyruvate => Pyruvate + L-Serine  (cytosol)

Genes: METVU_RS06430, METVU_RS00050, glyA, METVU_RS05710, asd, METVU_RS02015, serB, thrC, serA, trpA, trpB